Organism: Halobacillus karajensis. Proteins placed by automatic annotation (unreviewed entries).

Other members. Genes: abnA (BN983_03508, A0A024P9V9)

Pathway: L-arabinan degradation (glycan metabolism) in Halobacillus karajensis.
